One subsystem of Gut microbiome atlas model msp_1617, a genome-scale metabolic model of unclassified Lachnospiraceae (metagenomic species pangenome msp_1617): 3 reactions.
The model file names no subsystems; reactions are grouped by the subsystem or pathway that their identifiers have in BiGG, VMH, KEGG or MetaCyc, so a group may be only a fragment of its pathway.

1. ATP:pyridoxal 5'-phosphotransferase, EC 2.7.1.35
   ATP + Pyridoxal → ADP + Pyridoxal phosphate  (cytosol)

2. O-Phospho-4-hydroxy-L-threonine:2-oxoglutarate aminotransferase, EC 2.6.1.52
   2-Oxoglutarate + 4-(Phosphonooxy)-threonine ⇌ L-Glutamate + 2-Oxo-3-hydroxy-4-phosphobutanoate  (cytosol)

3. O-Phospho-4-hydroxy-L-threonine phospho-lyase (adding water), EC 4.2.3.1
   H2O + 4-(Phosphonooxy)-threonine → Phosphate + H+ + 4-Hydroxy-L-threonine  (cytosol)

Subsystem: Vitamin B6 metabolism